Pyridoxal 5'-phosphate salvage in Pedobacter petrophilus

Class: Cofactor metabolism. Proteins placed by automatic annotation (unreviewed entries).

Sub-pathway: pyridoxal 5'-phosphate from pyridoxine 5'-phosphate
Step 1 of 1: pyridoxal 5'-phosphate synthase (EC 1.4.3.5). Genes: pdxH (GJU39_07390, A0A7K0FXJ3)
  pyridoxine 5'-phosphate + O2 = pyridoxal 5'-phosphate + H2O2 [RHEA:15149]
  pyridoxamine 5'-phosphate + O2 + H2O = pyridoxal 5'-phosphate + H2O2 + NH4(+) [RHEA:15817]
